Pathway: Pinene, camphor and geraniol degradation - Citrobacter werkmanii
KEGG pathway cwe00907
Organism: Citrobacter werkmanii (Prokaryotes > Bacteria > Enterobacteria > Citrobacter)
Derived from the reference map by orthology, which does not show that the pathway is active here.
Class: Metabolism > Metabolism of terpenoids and polyketides

[Reactions]
- Geraniol => Geranial. Geraniol + NADP+ <=> Geranial + NADPH + H+ (R03581, EC 1.1.1.183). Catalysed by alcohol/geraniol dehydrogenase (NADP+): CO701_18990.
- 7-Methyl-3-oxo-6-octenoyl-CoA => 5-Methylhex-4-enoyl-CoA. 7-Methyl-3-oxo-6-octenoyl-CoA + CoA <=> 5-Methylhex-4-enoyl-CoA + Acetyl-CoA (R08091, EC 2.3.1.16). Catalysed by acetyl-CoA acyltransferase: fadA (CO701_21550), fadI (CO701_06210).
- (2E)-5-Methylhexa-2,4-dienoyl-CoA => 3-Hydroxy-5-methylhex-4-enoyl-CoA. (2E)-5-Methylhexa-2,4-dienoyl-CoA + H2O <=> 3-Hydroxy-5-methylhex-4-enoyl-CoA (R08093, EC 4.2.1.17). Catalysed by 3-hydroxyacyl-CoA dehydrogenase / enoyl-CoA hydratase / 3-hydroxybutyryl-CoA epimerase: fadJ (CO701_06215); 3-hydroxyacyl-CoA dehydrogenase / enoyl-CoA hydratase / 3-hydroxybutyryl-CoA epimerase / enoyl-CoA isomerase: fadB (CO701_21545).
- 3-Hydroxy-5-methylhex-4-enoyl-CoA => 5-Methyl-3-oxo-4-hexenoyl-CoA. 3-Hydroxy-5-methylhex-4-enoyl-CoA + NAD+ <=> 5-Methyl-3-oxo-4-hexenoyl-CoA + NADH + H+ (R08094, EC 1.1.1.35). Catalysed by 3-hydroxyacyl-CoA dehydrogenase / enoyl-CoA hydratase / 3-hydroxybutyryl-CoA epimerase: fadJ; 3-hydroxyacyl-CoA dehydrogenase / enoyl-CoA hydratase / 3-hydroxybutyryl-CoA epimerase / enoyl-CoA isomerase: fadB.
- 5-Methyl-3-oxo-4-hexenoyl-CoA => 3-Methylcrotonyl-CoA. 5-Methyl-3-oxo-4-hexenoyl-CoA + CoA <=> 3-Methylcrotonyl-CoA + Acetyl-CoA (R08095, EC 2.3.1.16). Catalysed by acetyl-CoA acyltransferase: fadA, fadI.
- cis-2-Methyl-5-isopropylhexa-2,5-dienoyl-CoA => 3-Hydroxy-2,6-dimethyl-5-methylene-heptanoyl-CoA. cis-2-Methyl-5-isopropylhexa-2,5-dienoyl-CoA + H2O <=> 3-Hydroxy-2,6-dimethyl-5-methylene-heptanoyl-CoA (R06411, EC 4.2.1.17). Catalysed by 3-hydroxyacyl-CoA dehydrogenase / enoyl-CoA hydratase / 3-hydroxybutyryl-CoA epimerase: fadJ; 3-hydroxyacyl-CoA dehydrogenase / enoyl-CoA hydratase / 3-hydroxybutyryl-CoA epimerase / enoyl-CoA isomerase: fadB.
- trans-2-Methyl-5-isopropylhexa-2,5-dienoyl-CoA => 3-Hydroxy-2,6-dimethyl-5-methylene-heptanoyl-CoA. trans-2-Methyl-5-isopropylhexa-2,5-dienoyl-CoA + H2O <=> 3-Hydroxy-2,6-dimethyl-5-methylene-heptanoyl-CoA (R06412, EC 4.2.1.17). Catalysed by 3-hydroxyacyl-CoA dehydrogenase / enoyl-CoA hydratase / 3-hydroxybutyryl-CoA epimerase: fadJ; 3-hydroxyacyl-CoA dehydrogenase / enoyl-CoA hydratase / 3-hydroxybutyryl-CoA epimerase / enoyl-CoA isomerase: fadB.
- Nerol => cis-Citral. Nerol + NADP+ <=> cis-Citral + NADPH + H+ (R08083, EC 1.1.1.183). Catalysed by alcohol/geraniol dehydrogenase (NADP+): CO701_18990.
